KIF23: predicted functional interactions
Reactome functional interaction network. Organism: Homo sapiens.

- KIF23 has a predicted functional interaction (classifier score) with ANLN (0.97), ARHGEF2 (0.88), ASPM (0.96), AURKA (0.95), BUB1 (0.97), BUB1B (0.98), BUB3 (0.96), CCNA2 (0.97), CCNB1 (0.93), CCNB2 (0.96), CCNF (0.97), CDC20 (0.94), CDC25A (0.94), CDC25C (0.93), CDC6 (0.96), CDCA2 (0.97), CDCA3 (0.96), CDCA5 (0.95), CDK1 (0.98), CDT1 (0.88), CENPA (0.98), CENPE (0.95), CENPF (0.97), CEP55 (0.98), CIT (0.96), CKAP2 (0.93), CKAP5 (0.90), CLTC (0.92), ECT2 (0.98), ERCC6L (0.97), ESPL1 (0.93), FAM83D (0.95), FBXO5 (0.96), HELLS (0.92), HNRNPU (0.90), KIF11 (0.95), KIF13B (0.92), KIF14 (0.94), KIF15 (0.95), KIF18A (0.95), KIF18B (0.95), KIF20A (0.93), KIF20B (0.97), KIF22 (0.93), KIF24 (0.89), KIF27 (0.92), KIF2C (0.95), KIF4A (0.94), KIFC1 (0.94), KIFC3 (0.92), KNL1 (0.96), KNSTRN (0.95), KNTC1 (0.88), LIG3 (0.88), MAD2L1 (0.92), MIS18A (0.89), MISP (0.89), MTCL1 (0.88), NCAPD2 (0.95), NCAPD3 (0.90), NCAPG (0.96), NCAPG2 (0.96), NCAPH (0.94), NDC80 (0.96), NEK2 (0.98), NUDC (0.88), NUF2 (0.98), NUP93 (0.88), NUSAP1 (0.95), OIP5 (0.94), PPP1CB (0.90), PPP1CC (0.90), PRC1 (0.98), PRPF40A (0.88), PTTG1 (0.90), RAN (0.92), RPS3 (0.88), RUVBL1 (0.92), SGO1 (0.96), SGO2 (0.95), SKA1 (0.97), SKA3 (0.97), SMC2 (0.95), SMC4 (0.93), SPAG5 (0.96), SPC25 (0.94), SPDL1 (0.94), SPTBN1 (0.88), STMN1 (0.92), TACC3 (0.95), TIMELESS (0.92), TPX2 (0.97), TUBB (0.88), UBE2C (0.96), VRK1 (0.89), ZWILCH (0.94), ZWINT (0.95).